A KEGG organism pathway
Organism: Streptococcus milleri (Prokaryotes > Bacteria > Bacilli > Streptococcus)
Genes are placed on KEGG's reference pathway by orthology. The organism may not use every step.

Reaction sequence 1:
1. Pantothenate => D-4'-Phosphopantothenate. ATP + Pantothenate <=> ADP + D-4'-Phosphopantothenate (R03018, EC 2.7.1.33). Catalysed by type I pantothenate kinase: coaA (NCTC11169_00962).
2. D-4'-Phosphopantothenate => (R)-4'-Phosphopantothenoyl-L-cysteine. CTP + D-4'-Phosphopantothenate + L-Cysteine <=> CMP + Diphosphate + (R)-4'-Phosphopantothenoyl-L-cysteine (R04231, EC 6.3.2.5). Catalysed by phosphopantothenate---cysteine ligase (CTP): coaB (NCTC11169_01012).
3. (R)-4'-Phosphopantothenoyl-L-cysteine => Pantetheine 4'-phosphate. (R)-4'-Phosphopantothenoyl-L-cysteine <=> Pantetheine 4'-phosphate + CO2 (R03269, EC 4.1.1.36). Catalysed by phosphopantothenoylcysteine decarboxylase: coaC (NCTC11169_01013).
4. Pantetheine 4'-phosphate <=> Dephospho-CoA. ATP + Pantetheine 4'-phosphate <=> Diphosphate + Dephospho-CoA (R03035, EC 2.7.7.3). Catalysed by pantetheine-phosphate adenylyltransferase: coaD (NCTC11169_00395).
5. Dephospho-CoA => CoA. ATP + Dephospho-CoA <=> ADP + CoA (R00130, EC 2.7.1.24). Catalysed by dephospho-CoA kinase: coaE (NCTC11169_00805).

Further reactions:
  2-Dehydropantoate <=> (R)-Pantoate. (R)-Pantoate + NADP+ <=> 2-Dehydropantoate + NADPH + H+ (R02472, EC 1.1.1.169). Catalysed by 2-dehydropantoate 2-reductase: panE (NCTC11169_00828), NCTC11169_01522.
  L-Valine <=> 3-Methyl-2-oxobutanoic acid. L-Valine + 2-Oxoglutarate <=> 3-Methyl-2-oxobutanoic acid + L-Glutamate (R01214, EC 2.6.1.42). Catalysed by branched-chain amino acid aminotransferase: ilvE (NCTC11169_00923).
  CoA + Apo-[acyl-carrier protein] => Acyl-carrier protein + Adenosine 3',5'-bisphosphate. CoA + Apo-[acyl-carrier protein] <=> Adenosine 3',5'-bisphosphate + Acyl-carrier protein (R01625, EC 2.7.8.7). Catalysed by holo-[acyl-carrier protein] synthase: acpS (NCTC11169_01458).
  Pyruvate => (S)-2-Acetolactate. (S)-2-Acetolactate + CO2 <=> 2 Pyruvate (R00226, EC 2.2.1.6). Catalysed by acetolactate synthase I/II/III large subunit: budB (NCTC11169_00574).
  Pantetheine => Pantetheine 4'-phosphate. ATP + Pantetheine <=> ADP + Pantetheine 4'-phosphate (R02971, EC 2.7.1.33). Catalysed by type I pantothenate kinase: coaA.
  N-((R)-Pantothenoyl)-L-cysteine => (R)-4'-Phosphopantothenoyl-L-cysteine. ATP + N-((R)-Pantothenoyl)-L-cysteine <=> ADP + (R)-4'-Phosphopantothenoyl-L-cysteine (R04391, EC 2.7.1.33). Catalysed by type I pantothenate kinase: coaA.

This pathway is Pantothenate and CoA biosynthesis - Streptococcus milleri.
KEGG pathway smie00770
Class: Metabolism > Metabolism of cofactors and vitamins

Modules complete in this genome:
  Coenzyme A biosynthesis, pantothenate => CoA (M00120)
